MapMan bin: Cell division > plastid division > plastidic peptidoglycan system > peptidoglycan cross-linking
Species: Solanum lycopersicum
Database: MapMan bin assignment (MapMan store resource 539)
Identifier: 13.5.5.4
Parent bin: Cell division > plastid division > plastidic peptidoglycan system
Child terms with annotated genes: Cell division > plastid division > plastidic peptidoglycan system > peptidoglycan cross-linking > bifunctional transglycosylase and transpeptidase (PBP) (1)

Cell division > plastid division > plastidic peptidoglycan system > peptidoglycan cross-linking > bifunctional transglycosylase and transpeptidase (PBP) (1):
Solyc11g013090
